Trehalose biosynthesis in candidate division MSBL1 archaeon SCGC-AAA259I09

Class: Glycan biosynthesis. Proteins placed by automatic annotation (unreviewed entries).

Member: trehalose-phosphatase (EC 3.1.3.12). Genes: AKJ37_00335 (A0A133UVX1)
  alpha,alpha-trehalose 6-phosphate + H2O = alpha,alpha-trehalose + phosphate [RHEA:23420]
